STS
Organism: Homo sapiens
Modification: phosphorylation
Evidence: text mining, prediction, high-throughput screens or automatic expansion of pathway diagrams; not curated as such by hand; the effect may be indirect
Protein name: Steryl-sulfatase

Proteins and sites reported downstream:
GSK3B: Ser9 [REACH; PMID 28977889]
PRKAA1: Thr183 [Sparser; PMID 24739942]
PTK2: Tyr397 [REACH; PMID 22069492]; Tyr925 [REACH, RLIMS-P; PMID 27956712]